# RNA processing > RNA modification > tRNA methylation > TRM7-TRM732/TRM734 tRNA cytidine/guanosine-methyltransferase complex > component TRM734

Organism: Musa acuminata
Source: MapMan bin assignment (PLAZA 5.0)

Genes assigned to this bin (1):
- Ma04_g26670

Identifier: 16.5.7.2.3
Parent bin: RNA processing > RNA modification > tRNA methylation > TRM7-TRM732/TRM734 tRNA cytidine/guanosine-methyltransferase complex
